Organism: Mus musculus (translated from human by orthology)
Evidence: text mining, prediction, high-throughput screens or automatic expansion of pathway diagrams; not curated as such by hand

Text-mined or predicted regulation:
- Transcription factors without a cited paper, each regulates transcription of [this gene product]: Atf3, Elf1, Nr3c1, Srf [ENCODE-proximal]; Cebpa, Ctcf, Egr1, Ets1, Hnf4a, Tfap2c [PAZAR, DoRothEA confidence D]

Target: Cwc25
Identifier: Q9DBF7
Protein name: Pre-mRNA-splicing factor CWC25 homolog